A KEGG organism pathway
Organism: Vagococcus carniphilus (Prokaryotes > Bacteria > Bacilli > Vagococcus)
Genes are placed on KEGG's reference pathway by orthology. The organism may not use every step.

Interactions and regulation (reference wiring, genes placed by orthology):
ptsP activates H9L18_04050 [ptsH] by phosphorylation.
H9L18_04050 [ptsH] activates H9L18_06885 [crr], H9L18_04380 [bglF] group (H9L18_04380 [bglF], H9L18_09090 [bglF], H9L18_12205 [bglF], H9L18_13400 [bglF]), the complex of treP + H9L18_06885 [crr], the complex of H9L18_02100 [celB] group (H9L18_02100 [celB], H9L18_03645 [celB], H9L18_04255 [celB], H9L18_09925 [celB], H9L18_12250 [celB]) + H9L18_02105 [celA]/H9L18_03665 [celA]/H9L18_12255 [celA] + H9L18_02090 [celC]/H9L18_03670 [celC]/H9L18_12265 [celC], the complex of H9L18_04460 [manZ]/H9L18_12565 [manZ] + H9L18_04455 [manY] + manX/H9L18_12550 [manXa]/H9L18_04445 [manX], H9L18_10045 [srlB]/H9L18_12445 [srlB], the complex of H9L18_05285 [ulaA] group (H9L18_05285 [ulaA], H9L18_12035 [ulaA], H9L18_12390 [ulaA], H9L18_14040 [ulaA]) + H9L18_05280 [ulaC]/H9L18_12400 [ulaC] + H9L18_05290 [ulaB] group (H9L18_05290 [ulaB], H9L18_12040 [ulaB], H9L18_12395 [ulaB], H9L18_14045 [ulaB]) and the complex of H9L18_12560 [gfrC] + H9L18_12555 [gfrB] by phosphorylation.
H9L18_06885 [crr] is linked to D-Glucose 6-phosphate (relation type not given).
The complex of H9L18_04460 [manZ]/H9L18_12565 [manZ] + H9L18_04455 [manY] + manX/H9L18_12550 [manXa]/H9L18_04445 [manX] is linked to D-Mannose 6-phosphate (relation type not given).
H9L18_06885 [crr] is linked to Maltose 6'-phosphate/D-Glucose 6-phosphate (relation type not given).
The complex of H9L18_12560 [gfrC] + H9L18_12555 [gfrB] is linked to Fructoselysine 6-phosphate/Glucoselysine-6-phosphate (relation type not given).
H9L18_04380 [bglF] group is linked to Arbutin 6-phosphate/Salicin 6-phosphate (relation type not given).
H9L18_06885 [crr] is linked to Arbutin 6-phosphate/Salicin 6-phosphate/6-Phospho-beta-D-glucosyl-(1,4)-D-glucose (relation type not given).
H9L18_06885 [crr] is linked to N-Acetylmuramic acid 6-phosphate (relation type not given).
The complex of treP + H9L18_06885 [crr] is linked to alpha,alpha'-Trehalose 6-phosphate (relation type not given).
H9L18_10045 [srlB]/H9L18_12445 [srlB] is linked to Sorbitol 6-phosphate (relation type not given).
The complex of H9L18_05285 [ulaA] group + H9L18_05280 [ulaC]/H9L18_12400 [ulaC] + H9L18_05290 [ulaB] group is linked to L-Ascorbate 6-phosphate (relation type not given).
The complex of H9L18_02100 [celB] group + H9L18_02105 [celA]/H9L18_03665 [celA]/H9L18_12255 [celA] + H9L18_02090 [celC]/H9L18_03670 [celC]/H9L18_12265 [celC] is linked to N,N'-Diacetylchitobiose 6'-phosphate/6-Phospho-beta-D-glucosyl-(1,4)-D-glucose (relation type not given).
H9L18_04050 [ptsH] activates H9L18_02035 [fruA]/H9L18_04155 [fruA]/H9L18_04160 [fruB] by phosphorylation.
D-Glucose is linked to H9L18_06885 [crr] (relation type not given).
D-Mannose is linked to the complex of H9L18_04460 [manZ]/H9L18_12565 [manZ] + H9L18_04455 [manY] + manX/H9L18_12550 [manXa]/H9L18_04445 [manX] (relation type not given).
pfkB is linked to beta-D-Fructose 1,6-bisphosphate (relation type not given).
Maltose/D-Glucose is linked to H9L18_06885 [crr] (relation type not given).
Fructoselysine/Glucoselysine is linked to the complex of H9L18_12560 [gfrC] + H9L18_12555 [gfrB] (relation type not given).
Arbutin/Salicin is linked to H9L18_04380 [bglF] group (relation type not given).
Arbutin/Salicin/Cellobiose is linked to H9L18_06885 [crr] (relation type not given).
alpha,alpha-Trehalose is linked to the complex of treP + H9L18_06885 [crr] (relation type not given).
N-Acetylmuramate is linked to H9L18_06885 [crr] (relation type not given).
D-Sorbitol is linked to H9L18_10045 [srlB]/H9L18_12445 [srlB] (relation type not given).
Ascorbate is linked to the complex of H9L18_05285 [ulaA] group + H9L18_05280 [ulaC]/H9L18_12400 [ulaC] + H9L18_05290 [ulaB] group (relation type not given).
Cellobiose/Chitobiose is linked to the complex of H9L18_02100 [celB] group + H9L18_02105 [celA]/H9L18_03665 [celA]/H9L18_12255 [celA] + H9L18_02090 [celC]/H9L18_03670 [celC]/H9L18_12265 [celC] (relation type not given).

Genes:
pfkB (H9L18_02030): 1-phosphofructokinase [K00882; EC 2.7.1.56]
H9L18_02035: PTS sugar transporter subunit IIA [K02770; EC 2.7.1.202]
H9L18_02090: PTS lactose/cellobiose transporter subunit IIA [K02759; EC 2.7.1.196, 2.7.1.205]
H9L18_02100: cellobiose PTS system EIIC component [K02761]
H9L18_02105: PTS sugar transporter subunit IIB [K02760; EC 2.7.1.196, 2.7.1.205]
H9L18_03645: cellobiose PTS system EIIC component [K02761]
H9L18_03665: PTS sugar transporter subunit IIB [K02760; EC 2.7.1.196, 2.7.1.205]
H9L18_03670: PTS lactose/cellobiose transporter subunit IIA [K02759; EC 2.7.1.196, 2.7.1.205]
H9L18_04050: phosphocarrier protein HPr [K02784]
ptsP (H9L18_04055): phosphoenolpyruvate--protein phosphotransferase [K08483; EC 2.7.3.9]
H9L18_04155: PTS transporter subunit EIIC [K02770; EC 2.7.1.202]
H9L18_04160: PTS sugar transporter subunit IIA [K02768; EC 2.7.1.202]
H9L18_04240: PTS transporter subunit EIIC [K20108; EC 2.7.1.208]
H9L18_04255: cellobiose PTS system EIIC component [K02761]
H9L18_04380: beta-glucoside PTS system EIICBA component [K02757; EC 2.7.1.-]
H9L18_04445: PTS sugar transporter subunit IIB [K02794; EC 2.7.1.191]
manX (H9L18_04450): PTS mannose transporter subunit IIAB [K02794; EC 2.7.1.191]
H9L18_04455: mannose PTS system EIIC component [K02795]
H9L18_04460: mannose PTS system EIID component [K02796]
H9L18_05280: PTS sugar transporter subunit IIA [K02821; EC 2.7.1.194]
H9L18_05285: ascorbate PTS system EIIC component [K03475]
H9L18_05290: PTS sugar transporter subunit IIB [K02822; EC 2.7.1.194]
H9L18_06885: sugar PTS system EIIA component [K02777; EC 2.7.1.-]
H9L18_09090: beta-glucoside PTS system EIICBA component [K02757; EC 2.7.1.-]
H9L18_09925: cellobiose PTS system EIIC component [K02761]
H9L18_10045: PTS glucitol/sorbitol transporter subunit IIA [K02781; EC 2.7.1.198]
treP (H9L18_10765): PTS system trehalose-specific EIIBC component [K02819; EC 2.7.1.201]
H9L18_12035: ascorbate PTS system EIIC component [K03475]
H9L18_12040: PTS sugar transporter subunit IIB [K02822; EC 2.7.1.194]
H9L18_12205: beta-glucoside PTS system EIICBA component [K02757; EC 2.7.1.-]
H9L18_12250: cellobiose PTS system EIIC component [K02761]
H9L18_12255: PTS sugar transporter subunit IIB [K02760; EC 2.7.1.196, 2.7.1.205]
H9L18_12265: PTS lactose/cellobiose transporter subunit IIA [K02759; EC 2.7.1.196, 2.7.1.205]
H9L18_12390: ascorbate PTS system EIIC component [K03475]
H9L18_12395: PTS sugar transporter subunit IIB [K02822; EC 2.7.1.194]
H9L18_12400: PTS sugar transporter subunit IIA [K02821; EC 2.7.1.194]
H9L18_12445: hypothetical protein [K02781; EC 2.7.1.198]
H9L18_12550: PTS sugar transporter subunit IIA [K02793; EC 2.7.1.191]
H9L18_12555: fructoselysine/glucoselysine PTS system EIIB component [K19507; EC 2.7.1.-]
H9L18_12560: fructoselysine/glucoselysine PTS system EIIC component [K19508]
H9L18_12565: mannose PTS system EIID component [K02796]
H9L18_13400: beta-glucoside PTS system EIICBA component [K02757; EC 2.7.1.-]
H9L18_14040: ascorbate PTS system EIIC component [K03475]
H9L18_14045: PTS sugar transporter subunit IIB [K02822; EC 2.7.1.194]

Compounds on the reference map, across all species:
Pyruvate; D-Glucose; Ascorbate; Phosphoenolpyruvate; Sucrose; D-Glucose 6-phosphate; D-Fructose; D-Galactose; N-Acetyl-D-glucosamine; D-Mannose; Cellobiose; Maltose; Lactose; D-Mannose 6-phosphate; D-Glucosamine; D-Glucosamine 6-phosphate; D-Fructose 1,6-bisphosphate; N-Acetyl-D-glucosamine 6-phosphate; Mannitol; D-Mannitol 1-phosphate; alpha,alpha'-Trehalose 6-phosphate; Nitrogen; D-Sorbitol; alpha,alpha-Trehalose; D-Fructose 1-phosphate; Sorbitol 6-phosphate; D-Galactose 6-phosphate; N-Acetyl-D-galactosamine; Salicin; Sorbose; Chitobiose; Galactitol; D-Glucoside; D-Galactosamine; N-Acetylmuramate; Sorbose 1-phosphate; Maltose 6'-phosphate; 2-Amino-2-deoxy-D-gluconate; 6-Phospho-beta-D-glucosyl-(1,4)-D-glucose; Lactose 6'-phosphate; Arbutin; Arbutin 6-phosphate; Salicin 6-phosphate; Galactitol 1-phosphate; N-Acetyl-D-galactosamine 6-phosphate; D-Galactosamine 6-phosphate; 2-O-(alpha-D-Mannosyl)-D-glycerate; L-Ascorbate 6-phosphate; Fructoselysine; Fructoselysine 6-phosphate; Sucrose 6-phosphate; N-Acetylmuramic acid 6-phosphate; 2-O-(6-Phospho-alpha-mannosyl)-D-glycerate; D-Glucosaminate-6-phosphate; Glucoselysine; Glucoselysine-6-phosphate; N,N'-Diacetylchitobiose 6'-phosphate

Name of this pathway: Phosphotransferase system (PTS) - Vagococcus carniphilus
KEGG pathway vcp02060
Class: Environmental Information Processing > Membrane transport

The phosphoenolpyruvate (PEP)-dependent phosphotransferase system (PTS) is a major mechanism used by bacteria for uptake of carbohydrates, particularly hexoses, hexitols, and disaccharides, where the source of energy is from PEP. The PTS consists of two general components, enzyme I (EI) and histidine phosphocarrier protein (HPr), and of membrane-bound sugar specific permeases (enzymes II). Each enzyme II (EII) complex consists of one or two hydrophobic integral membrane domains (domains C and D) and two hydrophilic domains (domains A and B). EII complexes may exist as distinct proteins or as a single multidomain protein. The PTS catalyzes the uptake of carbohydrates and their conversion into their respective phosphoesters during transport. There are four successive phosphoryl transfers in the PTS. Initial autophosphorylation of EI, using PEP as a substrate, is followed by transfer of the phosphoryl group from EI to HPr. EIIA catalyzes the self-phosphoryl transfer from HPr after which the phosphoryl group is transferred to histidine or cysteine residues of EIIB. The sugar is transported through the membrane-bound EIIC and is phosphorylated by the appropriate sugar-specific EIIB.

Related pathways:
Fructose and mannose metabolism
